A KEGG organism pathway
Organism: Burkholderia cenocepacia H111 (Prokaryotes > Bacteria > Betaproteobacteria > Burkholderia)
Genes are placed on KEGG's reference pathway by orthology. The organism may not use every step.

## Genes
* mfd (I35_1940): transcription-repair coupling factor [K03723; EC 5.6.2.4]
* uvrA (I35_2846): Excinuclease ABC subunit A [K03701]
* I35_7256: Excinuclease ABC subunit A, dimeric form [K03701]
* uvrB (I35_2228): Excinuclease ABC subunit B [K03702]
* I35_1011: Excinuclease ABC subunit C [K03703]
* I35_1347: ATP-dependent DNA helicase UvrD/PcrA [K03657; EC 5.6.2.4]
* polA (I35_4821): DNA polymerase I [K02335; EC 2.7.7.7]
* ligA (I35_2022): DNA ligase [K01972; EC 6.5.1.2]
* I35_5370: DinG family ATP-dependent helicase CPE1197 [K10844; EC 5.6.2.3]

Name of this pathway: Nucleotide excision repair - Burkholderia cenocepacia H111
KEGG pathway bceo03420
Class: Genetic Information Processing > Replication and repair

Nucleotide excision repair (NER) is a mechanism to recognize and repair bulky DNA damage caused by compounds, environmental carcinogens, and exposure to UV-light. In humans hereditary defects in the NER pathway are linked to at least three diseases: xeroderma pigmentosum (XP), Cockayne syndrome (CS), and trichothiodystrophy (TTD). The repair of damaged DNA involves at least 30 polypeptides within two different sub-pathways of NER known as transcription-coupled repair (TCR-NER) and global genome repair (GGR-NER). TCR refers to the expedited repair of lesions located in the actively transcribed strand of genes by RNA polymerase II (RNAP II). In GGR-NER the first step of damage recognition involves XPC-hHR23B complex together with XPE complex (in prokaryotes, uvrAB complex). The following steps of GGR-NER and TCR-NER are similar.
